# Pinene, camphor and geraniol degradation - Malaciobacter mytili
KEGG pathway amyt00907
Organism: Malaciobacter mytili (Prokaryotes > Bacteria > Campylobacterota > Malaciobacter)
Projected from a reference pathway through KEGG orthologs, so not all of it need apply to this organism.
Class: Metabolism > Metabolism of terpenoids and polyketides

Reactions
* 7-Methyl-3-oxo-6-octenoyl-CoA => 5-Methylhex-4-enoyl-CoA. 7-Methyl-3-oxo-6-octenoyl-CoA + CoA <=> 5-Methylhex-4-enoyl-CoA + Acetyl-CoA (R08091, EC 2.3.1.16). Catalysed by acetyl-CoA acyltransferase: fadI (AMYT_1206).
* (2E)-5-Methylhexa-2,4-dienoyl-CoA => 3-Hydroxy-5-methylhex-4-enoyl-CoA. (2E)-5-Methylhexa-2,4-dienoyl-CoA + H2O <=> 3-Hydroxy-5-methylhex-4-enoyl-CoA (R08093, EC 4.2.1.17). Catalysed by 3-hydroxyacyl-CoA dehydrogenase / enoyl-CoA hydratase / 3-hydroxybutyryl-CoA epimerase: fadJ (AMYT_1205).
* 3-Hydroxy-5-methylhex-4-enoyl-CoA => 5-Methyl-3-oxo-4-hexenoyl-CoA. 3-Hydroxy-5-methylhex-4-enoyl-CoA + NAD+ <=> 5-Methyl-3-oxo-4-hexenoyl-CoA + NADH + H+ (R08094, EC 1.1.1.35). Catalysed by 3-hydroxyacyl-CoA dehydrogenase / enoyl-CoA hydratase / 3-hydroxybutyryl-CoA epimerase: fadJ.
* 5-Methyl-3-oxo-4-hexenoyl-CoA => 3-Methylcrotonyl-CoA. 5-Methyl-3-oxo-4-hexenoyl-CoA + CoA <=> 3-Methylcrotonyl-CoA + Acetyl-CoA (R08095, EC 2.3.1.16). Catalysed by acetyl-CoA acyltransferase: fadI.
* cis-2-Methyl-5-isopropylhexa-2,5-dienoyl-CoA => 3-Hydroxy-2,6-dimethyl-5-methylene-heptanoyl-CoA. cis-2-Methyl-5-isopropylhexa-2,5-dienoyl-CoA + H2O <=> 3-Hydroxy-2,6-dimethyl-5-methylene-heptanoyl-CoA (R06411, EC 4.2.1.17). Catalysed by 3-hydroxyacyl-CoA dehydrogenase / enoyl-CoA hydratase / 3-hydroxybutyryl-CoA epimerase: fadJ.
* trans-2-Methyl-5-isopropylhexa-2,5-dienoyl-CoA => 3-Hydroxy-2,6-dimethyl-5-methylene-heptanoyl-CoA. trans-2-Methyl-5-isopropylhexa-2,5-dienoyl-CoA + H2O <=> 3-Hydroxy-2,6-dimethyl-5-methylene-heptanoyl-CoA (R06412, EC 4.2.1.17). Catalysed by 3-hydroxyacyl-CoA dehydrogenase / enoyl-CoA hydratase / 3-hydroxybutyryl-CoA epimerase: fadJ.
